# Cell cycle organisation > mitosis and meiosis > meiotic recombination > meiotic double strand break processing > MRE11-RAD50-NBS1 (MRN) complex > component MRE11

Organism: Medicago truncatula
Source: MapMan bin assignment (PLAZA 5.0)

Genes assigned to this bin (1):
- Medtr2g081100

Identifier: 13.3.5.3.1.1
Parent bin: Cell cycle organisation > mitosis and meiosis > meiotic recombination > meiotic double strand break processing > MRE11-RAD50-NBS1 (MRN) complex
